Organism: Beggiatoa alba B18LD. Proteins placed by automatic annotation (unreviewed entries).

Other members. Genes: BegalDRAFT_1194 (I3CEQ3), BegalDRAFT_1609 (I3CFU5)

Pathway: poly-(R)-3-hydroxybutanoate biosynthesis (biopolymer metabolism) in Beggiatoa alba B18LD.
